ROS detoxification in Corynebacterium kroppenstedtii DNF00591
Subsystem of AGORA2 Corynebacterium kroppenstedtii DNF00591, a genome-scale metabolic model of Corynebacterium kroppenstedtii DNF00591, version 2.01. It holds 3 reactions and 4 genes.

- 2 H+ + 2 superoxide => Hydrogen peroxide + O2 in the cytosol. Superoxide Dismutase (EC 1.15.1.1), encoded by Corynebacterium_kroppenstedtii_DNF00591__.RAST.CDS.1644.
- Hydrogen peroxide + Reduced thioredoxin => 2 H2O + Oxidized thioredoxin in the cytosol. hydrogen peroxide reductase (thioredoxin) (EC 1.11.1.7), encoded by Corynebacterium_kroppenstedtii_DNF00591__.RAST.CDS.1879 or Corynebacterium_kroppenstedtii_DNF00591__.RAST.CDS.1917.
- 2 Hydrogen peroxide => 2 H2O + O2 in the cytosol. Hydrogen-Peroxide:Hydrogen-Peroxide Oxidoreductase Ec:1.11.1.6, encoded by Corynebacterium_kroppenstedtii_DNF00591__.RAST.CDS.1716.

Genes: Corynebacterium_kroppenstedtii_DNF00591__.RAST.CDS.1644, Corynebacterium_kroppenstedtii_DNF00591__.RAST.CDS.1879, Corynebacterium_kroppenstedtii_DNF00591__.RAST.CDS.1917, Corynebacterium_kroppenstedtii_DNF00591__.RAST.CDS.1716